PpGpp biosynthesis in Legionella beliardensis

Class: Purine metabolism. Proteins placed by automatic annotation (unreviewed entries).

Sub-pathway: ppGpp from GDP
Step 1 of 1: guanosine-3',5'-bis(diphosphate) 3'-diphosphatase (EC 3.1.7.2). Genes: spoT (NCTC13315_02200, A0A378I3A7)
  guanosine 3',5'-bis(diphosphate) + H2O = GDP + diphosphate + H(+) [RHEA:14253]
